Organism: Lederbergia galactosidilytica. Proteins placed by automatic annotation (unreviewed entries).

Sub-pathway: glycine from L-serine
Step 1 of 1: glycine hydroxymethyltransferase (EC 2.1.2.1). Genes: glyA (ABB05_20725, A0A177ZJ97)
  (6R)-5,10-methylene-5,6,7,8-tetrahydrofolate + glycine + H2O = (6S)-5,6,7,8-tetrahydrofolate + L-serine [RHEA:15481]

Pathway: glycine biosynthesis (amino-acid biosynthesis) in Lederbergia galactosidilytica.
